ecModel_batch_curated (Yeast-Species-GEMs, ec_Lachancea_fermentati_GEM): Pentose phosphate pathway
Organism: Lachancea fermentati
39 reactions and 19 genes.

- 2-deoxy-D-ribose + ATP + 2.7233e-05 prot_A0A1G4MGX9 → 2-deoxy-D-ribose 5-phosphate + ADP + H+ in the cytoplasm. deoxyribokinase (No1), encoded by A0A1G4MGX9_LACFM.
- ATP + D-ribose + 2.572e-05 prot_A0A1G4MGX9 → ADP + H+ + ribose-5-phosphate in the cytoplasm. ribokinase (No1), encoded by A0A1G4MGX9_LACFM.
- ATP + ribose-5-phosphate → AMP + H+ + PRPP in the cytoplasm. phosphoribosylpyrophosphate synthetase (EC 2.7.6.1), encoded by (A0A1G4MD77_LACFM and A0A1G4M7S6_LACFM) or (A0A1G4MD77_LACFM and A0A1G4MKX0_LACFM) or (A0A1G4M7S6_LACFM and A0A1G4MH87_LACFM).
- ribose-5-phosphate → D-ribulose 5-phosphate in the cytoplasm. ribose-5-phosphate isomerase (reversible) (EC 5.3.1.6), encoded by A0A1G4MDX5_LACFM.
- D-ribulose 5-phosphate → ribose-5-phosphate in the cytoplasm. ribose-5-phosphate isomerase (EC 5.3.1.6), encoded by A0A1G4MDX5_LACFM.
- D-xylulose 5-phosphate + ribose-5-phosphate + 2.851e-06 prot_A0A1G4MBK6 → glyceraldehyde 3-phosphate + sedoheptulose 7-phosphate in the cytoplasm. transketolase 1 (No1), encoded by A0A1G4MBK6_LACFM.
- glyceraldehyde 3-phosphate + sedoheptulose 7-phosphate + 1.213e-05 prot_A0A1G4M852 → D-erythrose 4-phosphate + D-fructose 6-phosphate in the cytoplasm. transaldolase (No1), encoded by A0A1G4M852_LACFM.
- D-erythrose 4-phosphate + D-xylulose 5-phosphate + 2.851e-06 prot_A0A1G4MBK6 → D-fructose 6-phosphate + glyceraldehyde 3-phosphate in the cytoplasm. transketolase 2 (No1), encoded by A0A1G4MBK6_LACFM.
- ATP + D-fructose 6-phosphate → pmet_r_0886 in the cytoplasm. phosphofructokinase (arm), encoded by A0A1G4M956_LACFM or A0A1G4MJ32_LACFM.
- pmet_r_0886 + 7.7809e-07 prot_A0A1G4M956 → ADP + D-fructose 1,6-bisphosphate + H+ in the cytoplasm. phosphofructokinase (No1), encoded by A0A1G4M956_LACFM.
- D-fructose 1,6-bisphosphate + H2O → D-fructose 6-phosphate + phosphate in the cytoplasm. fructose-bisphosphatase (EC 3.1.3.11), encoded by A0A1G4MD88_LACFM.
- D-fructose 6-phosphate + 4.2735e-07 prot_A0A1G4MIB5 → D-glucose 6-phosphate in the cytoplasm. glucose-6-phosphate isomerase (reversible) (No1), encoded by A0A1G4MIB5_LACFM.
- D-glucose 6-phosphate + NADP(+) → 6-O-phosphono-D-glucono-1,5-lactone + H+ + NADPH in the cytoplasm. glucose 6-phosphate dehydrogenase (EC 1.1.1.49), encoded by A0A1G4MJ94_LACFM.
- 6-O-phosphono-D-glucono-1,5-lactone + H2O → 6-phospho-D-gluconate + H+ in the cytoplasm. 6-phosphogluconolactonase (EC 3.1.1.31), encoded by A0A1G4MJ23_LACFM.
- 6-phospho-D-gluconate + NADP(+) + 3.8052e-06 prot_A0A1G4MJF1 → carbon dioxide + D-ribulose 5-phosphate + NADPH in the cytoplasm. phosphogluconate dehydrogenase (No1), encoded by A0A1G4MJF1_LACFM.
- D-ribulose 5-phosphate + 2.1368e-07 prot_A0A1G4MHJ5 → D-xylulose 5-phosphate in the cytoplasm. ribulose 5-phosphate 3-epimerase (No1), encoded by A0A1G4MHJ5_LACFM.
- D-xylulose 5-phosphate + 2.1368e-07 prot_A0A1G4MHJ5 → D-ribulose 5-phosphate in the cytoplasm. ribulose 5-phosphate 3-epimerase (reversible) (No1), encoded by A0A1G4MHJ5_LACFM.
- D-glucose 6-phosphate + 2.7778e-07 prot_A0A1G4MIB5 → D-fructose 6-phosphate in the cytoplasm. glucose-6-phosphate isomerase (No1), encoded by A0A1G4MIB5_LACFM.
- D-erythrose 4-phosphate + D-fructose 6-phosphate + 1.213e-05 prot_A0A1G4M852 → glyceraldehyde 3-phosphate + sedoheptulose 7-phosphate in the cytoplasm. transaldolase (reversible) (No1), encoded by A0A1G4M852_LACFM.
- dihydroxyacetone phosphate + glyceraldehyde 3-phosphate + 0.13889 prot_A0A1G4MFG0 → D-fructose 1,6-bisphosphate in the cytoplasm. fructose-bisphosphate aldolase (reversible) (No1), encoded by A0A1G4MFG0_LACFM.
- D-fructose 1,6-bisphosphate + 4.3066e-06 prot_A0A1G4MFG0 → dihydroxyacetone phosphate + glyceraldehyde 3-phosphate in the cytoplasm. fructose-bisphosphate aldolase (No1), encoded by A0A1G4MFG0_LACFM.
- D-glyceraldehyde + dihydroxyacetone phosphate + 0.13889 prot_A0A1G4MFG0 → D-fructose 1-phosphate in the cytoplasm. D-fructose 1-phosphate D-glyceraldehyde-3-phosphate-lyase (reversible) (No1), encoded by A0A1G4MFG0_LACFM.
- D-fructose 1-phosphate + 4.5687e-05 prot_A0A1G4MFG0 → D-glyceraldehyde + dihydroxyacetone phosphate in the cytoplasm. D-fructose 1-phosphate D-glyceraldehyde-3-phosphate-lyase (No1), encoded by A0A1G4MFG0_LACFM.
- D-erythrose 4-phosphate + dihydroxyacetone phosphate + 0.13889 prot_A0A1G4MFG0 → sedoheptulose 1,7-bisphosphate in the cytoplasm. sedoheptulose 1,7-bisphosphate D-glyceraldehyde-3-phosphate-lyase (reversible) (No1), encoded by A0A1G4MFG0_LACFM.
- sedoheptulose 1,7-bisphosphate + 0.092593 prot_A0A1G4MFG0 → D-erythrose 4-phosphate + dihydroxyacetone phosphate in the cytoplasm. sedoheptulose 1,7-bisphosphate D-glyceraldehyde-3-phosphate-lyase (No1), encoded by A0A1G4MFG0_LACFM.
- glyceraldehyde 3-phosphate + sedoheptulose 7-phosphate + 2.851e-06 prot_A0A1G4MBK6 → D-xylulose 5-phosphate + ribose-5-phosphate in the cytoplasm. transketolase 1 (reversible) (No1), encoded by A0A1G4MBK6_LACFM.
- ribose-5-phosphate → pmet_r_0907_REV in the cytoplasm. phosphopentomutase (reversible) (arm), encoded by A0A1G4ML24_LACFM or A0A1G4MHQ5_LACFM.
- 1.7361 prot_A0A1G4ML24 + pmet_r_0907_REV → alpha-D-ribose 1-phosphate(2-) in the cytoplasm. phosphopentomutase (reversible) (No1), encoded by A0A1G4ML24_LACFM.
- alpha-D-ribose 1-phosphate(2-) → pmet_r_0907 in the cytoplasm. phosphopentomutase (arm), encoded by A0A1G4ML24_LACFM or A0A1G4MHQ5_LACFM.
- 1.7361 prot_A0A1G4ML24 + pmet_r_0907 → ribose-5-phosphate in the cytoplasm. phosphopentomutase (No1), encoded by A0A1G4ML24_LACFM.
- pmet_r_0907 + 1.7361 prot_A0A1G4MHQ5 → ribose-5-phosphate in the cytoplasm. phosphopentomutase (No2), encoded by A0A1G4MHQ5_LACFM.
- 1.7361 prot_A0A1G4MHQ5 + pmet_r_0907_REV → alpha-D-ribose 1-phosphate(2-) in the cytoplasm. phosphopentomutase (reversible) (No2), encoded by A0A1G4MHQ5_LACFM.
- D-fructose 6-phosphate + glyceraldehyde 3-phosphate + 2.851e-06 prot_A0A1G4MBK6 → D-erythrose 4-phosphate + D-xylulose 5-phosphate in the cytoplasm. transketolase 2 (reversible) (No1), encoded by A0A1G4MBK6_LACFM.
- ATP + sedoheptulose 7-phosphate → pmet_r_0887 in the cytoplasm. phosphofructokinase (s7p) (arm), encoded by A0A1G4M956_LACFM or A0A1G4MJ32_LACFM.
- 7.7809e-07 prot_A0A1G4M956 + pmet_r_0887 → ADP + H+ + sedoheptulose 1,7-bisphosphate in the cytoplasm. phosphofructokinase (s7p) (No1), encoded by A0A1G4M956_LACFM.
- 7.7809e-07 prot_A0A1G4MJ32 + pmet_r_0887 → ADP + H+ + sedoheptulose 1,7-bisphosphate in the cytoplasm. phosphofructokinase (s7p) (No2), encoded by A0A1G4MJ32_LACFM.
- D-glucose 6-phosphate + 2.13101e-05 prot_A0A1G4ML24 → D-glucose 1-phosphate in the cytoplasm. phosphoglucomutase (No1), encoded by A0A1G4ML24_LACFM.
- D-glucose 1-phosphate + 1.7361 prot_A0A1G4ML24 → D-glucose 6-phosphate in the cytoplasm. phosphoglucomutase (reversible) (No1), encoded by A0A1G4ML24_LACFM.
- pmet_r_0886 + 7.7809e-07 prot_A0A1G4MJ32 → ADP + D-fructose 1,6-bisphosphate + H+ in the cytoplasm. phosphofructokinase (No2), encoded by A0A1G4MJ32_LACFM.

Genes: A0A1G4MJ23_LACFM, A0A1G4MD88_LACFM, A0A1G4MJ94_LACFM, A0A1G4MD77_LACFM, A0A1G4M7S6_LACFM, A0A1G4MKX0_LACFM, A0A1G4MH87_LACFM, A0A1G4MDX5_LACFM, A0A1G4MFG0_LACFM, A0A1G4MGX9_LACFM, A0A1G4MIB5_LACFM, A0A1G4M956_LACFM, A0A1G4MJ32_LACFM, A0A1G4ML24_LACFM, A0A1G4MJF1_LACFM, A0A1G4MHQ5_LACFM, A0A1G4MHJ5_LACFM, A0A1G4M852_LACFM, A0A1G4MBK6_LACFM